One subsystem of EMBL GEMs Zimmermannella alba NBRC 15616, a genome-scale metabolic model of Zimmermannella alba NBRC 15616: 21 reactions and 22 genes.
The model file names no subsystems; reactions are grouped by the subsystem or pathway that their identifiers have in BiGG, VMH, KEGG or MetaCyc, so a group may be only a fragment of its pathway.

1. Adenylosuccinate synthase, EC 6.3.4.4
   L-Aspartate + GTP + IMP → N6-(1,2-Dicarboxyethyl)-AMP + GDP + 2 H+ + Phosphate  (cytosol)
   Genes: WP_066082019.1

2. Adenylsuccinate lyase, EC 4.3.2.2
   N6-(1,2-Dicarboxyethyl)-AMP ⇌ AMP + Fumarate  (cytosol)
   Genes: WP_066082412.1

3. Adenylosuccinate lyase, EC 4.3.2.2
   (S)-2-[5-Amino-1-(5-phospho-D-ribosyl)imidazole-4-carboxamido]succinate ⇌ 5-Amino-1-(5-Phospho-D-ribosyl)imidazole-4-carboxamide + Fumarate  (cytosol)
   Genes: WP_066082412.1

4. Phosphoribosylaminoimidazolecarboxamide formyltransferase, EC 2.1.2.3
   10-Formyltetrahydrofolate + 5-Amino-1-(5-Phospho-D-ribosyl)imidazole-4-carboxamide ⇌ 5-Formamido-1-(5-phospho-D-ribosyl)imidazole-4-carboxamide + 5,6,7,8-Tetrahydrofolate  (cytosol)
   Genes: WP_066082441.1

5. IMP cyclohydrolase, EC 3.5.4.10
   H2O + IMP ⇌ 5-Formamido-1-(5-phospho-D-ribosyl)imidazole-4-carboxamide  (cytosol)
   Genes: WP_066082441.1

6. Phosphoribosylglycinamide formyltransferase, EC 2.1.2.2
   10-Formyltetrahydrofolate + N1-(5-Phospho-D-ribosyl)glycinamide ⇌ N2-Formyl-N1-(5-phospho-D-ribosyl)glycinamide + H+ + 5,6,7,8-Tetrahydrofolate  (cytosol)
   Genes: WP_066082439.1

7. Phosphoribosylformylglycinamidine synthase, EC 6.3.5.3
   ATP + N2-Formyl-N1-(5-phospho-D-ribosyl)glycinamide + L-Glutamine + H2O → ADP + 2-(Formamido)-N1-(5-phospho-D-ribosyl)acetamidine + L-Glutamate + H+ + Phosphate  (cytosol)
   Genes: WP_066082004.1 and WP_066082040.1

8. Phosphoribosylaminoimidazole synthase, EC 6.3.3.1
   ATP + 2-(Formamido)-N1-(5-phospho-D-ribosyl)acetamidine → ADP + 5-amino-1-(5-phospho-D-ribosyl)imidazole + 2 H+ + Phosphate  (cytosol)
   Genes: WP_066081987.1

9. Aspartate carbamoyltransferase, EC 2.1.3.2
   L-Aspartate + Carbamoyl phosphate → N-Carbamoyl-L-aspartate + H+ + Phosphate  (cytosol)
   Genes: WP_066079027.1

10. Dihydroorotase, EC 3.5.2.3
   (S)-Dihydroorotate + H2O ⇌ N-Carbamoyl-L-aspartate + H+  (cytosol)
   Genes: WP_066079029.1

11. CTP synthase (glutamine), EC 6.3.4.2
   ATP + L-Glutamine + H2O + UTP → ADP + CTP + L-Glutamate + 2 H+ + Phosphate  (cytosol)
   Genes: WP_066080817.1

12. Dihydoorotic acid dehydrogenase (quinone8)
   (S)-Dihydroorotate + Ubiquinone-8 → Orotate + Ubiquinol-8  (cytosol)
   Genes: WP_066080749.1

13. Orotate phosphoribosyltransferase, EC 2.4.2.10
   Orotidine 5'-phosphate + Diphosphate ⇌ Orotate + 5-Phospho-alpha-D-ribose 1-diphosphate  (cytosol)
   Genes: WP_066082555.1

14. Glutamine phosphoribosyldiphosphate amidotransferase, EC 2.4.2.14
   L-Glutamine + H2O + 5-Phospho-alpha-D-ribose 1-diphosphate → L-Glutamate + Diphosphate + 5-Phospho-beta-D-ribosylamine  (cytosol)
   Genes: WP_066081603.1 or WP_066081991.1

15. Phosphoribosylglycinamide synthase, EC 6.3.4.13
   ATP + Glycine + 5-Phospho-beta-D-ribosylamine ⇌ ADP + N1-(5-Phospho-D-ribosyl)glycinamide + H+ + Phosphate  (cytosol)
   Genes: WP_066082038.1

16. Dihydroorotic acid (menaquinone-8)
   (S)-Dihydroorotate + Menaquinone 8 → Menaquinol 8 + Orotate  (cytosol)
   Genes: WP_066080749.1

17. IMP dehydrogenase, EC 1.1.1.205
   H2O + IMP + NAD+ → H+ + NADH + Xanthosine 5'-phosphate  (cytosol)
   Genes: WP_066080279.1 or (WP_066078477.1 and WP_066080279.1 and WP_066080550.1)

18. GMP synthase, EC 6.3.5.2
   ATP + Ammonium + Xanthosine 5'-phosphate → AMP + GMP + 2 H+ + Diphosphate  (cytosol)
   Genes: WP_066081855.1

19. GMP synthase, EC 6.3.5.2
   ATP + L-Glutamine + H2O + Xanthosine 5'-phosphate → AMP + L-Glutamate + GMP + 2 H+ + Diphosphate  (cytosol)
   Genes: WP_066080273.1 or WP_066081855.1

20. Orotidine-5'-phosphate decarboxylase, EC 4.1.1.23
   H+ + Orotidine 5'-phosphate → CO2 + UMP  (cytosol)
   Genes: WP_083522977.1

21. Phosphoribosylaminoimidazolesuccinocarboxamide synthase, EC 6.3.2.6
   5-amino-1-(5-phospho-D-ribosyl)imidazole-4-carboxylate + L-Aspartate + ATP → (S)-2-[5-Amino-1-(5-phospho-D-ribosyl)imidazole-4-carboxamido]succinate + ADP + H+ + Phosphate  (cytosol)
   Genes: WP_066081998.1

Genes: WP_066082412.1, WP_066082019.1, WP_066082441.1, WP_066079027.1, WP_066080817.1, WP_066080749.1, WP_066079029.1, WP_066082439.1, WP_066081603.1, WP_066081991.1, WP_066081855.1, WP_066080273.1, WP_066080279.1, WP_066078477.1, WP_066080550.1, WP_083522977.1, WP_066082555.1, WP_066082038.1, WP_066081987.1, WP_066081998.1, WP_066082004.1, WP_066082040.1

Subsystem: Purine and Pyrimidine Biosynthesis